Protein homeostasis > ubiquitin-proteasome system > N-degron pathways > Arg/N-degron pathway > Arg/N-recognin activities
Hordeum vulgare, MapMan bin assignment (PLAZA 5.0)

Identifier: 19.2.1.2.2
Parent bin: Protein homeostasis > ubiquitin-proteasome system > N-degron pathways > Arg/N-degron pathway
Child terms with annotated genes: Protein homeostasis > ubiquitin-proteasome system > N-degron pathways > Arg/N-degron pathway > Arg/N-recognin activities > type-I-residues E3 ubiquitin ligase (PRT6) (2); Protein homeostasis > ubiquitin-proteasome system > N-degron pathways > Arg/N-degron pathway > Arg/N-recognin activities > type-II-residues E3 ubiquitin ligase (PRT1) (1)

Protein homeostasis > ubiquitin-proteasome system > N-degron pathways > Arg/N-degron pathway > Arg/N-recognin activities > type-I-residues E3 ubiquitin ligase (PRT6) (2):
Horvu_MOREX_3H01G076700, Horvu_MOREX_3H01G078200

Protein homeostasis > ubiquitin-proteasome system > N-degron pathways > Arg/N-degron pathway > Arg/N-recognin activities > type-II-residues E3 ubiquitin ligase (PRT1) (1):
- Horvu_MOREX_6H01G343100
